RNA processing > organelle machinery > ribonuclease activities
Oryza sativa ssp. indica, MapMan bin assignment (PLAZA 5.0)

Identifier: 16.11.1
Parent bin: RNA processing > organelle machinery
Child terms with annotated genes: RNA processing > organelle machinery > ribonuclease activities > polynucleotide phosphorylase (PNP) (2); RNA processing > organelle machinery > ribonuclease activities > exoribonuclease (RNase R) (1); RNA processing > organelle machinery > ribonuclease activities > endoribonuclease (RNase E) (1); RNA processing > organelle machinery > ribonuclease activities > exo-/endoribonuclease (RNase J) (1); RNA processing > organelle machinery > ribonuclease activities > endoribonuclease (CSP41) (2); RNA processing > organelle machinery > ribonuclease activities > exoribonuclease (ERIL) (1); RNA processing > organelle machinery > ribonuclease activities > endoribonuclease (MNU) (2); RNA processing > organelle machinery > ribonuclease activities > endoribonuclease (RNC3/4) (2); RNA processing > organelle machinery > ribonuclease activities > endoribonuclease (YbeY) (2)

RNA processing > organelle machinery > ribonuclease activities > polynucleotide phosphorylase (PNP) (2):
OsR498G0713588000.01, OsR498G0204326200.01

RNA processing > organelle machinery > ribonuclease activities > exoribonuclease (RNase R) (1):
OsR498G0102310200.01

RNA processing > organelle machinery > ribonuclease activities > endoribonuclease (RNase E) (1):
- OsR498G0815779000.01

RNA processing > organelle machinery > ribonuclease activities > exo-/endoribonuclease (RNase J) (1):
OsR498G0204026100.01

RNA processing > organelle machinery > ribonuclease activities > endoribonuclease (CSP41) (2):
- OsR498G0713751900.01
- OsR498G1221412700.01

RNA processing > organelle machinery > ribonuclease activities > exoribonuclease (ERIL) (1):
OsR498G0612491500.01

RNA processing > organelle machinery > ribonuclease activities > endoribonuclease (MNU) (2):
- OsR498G1119475600.01
- OsR498G1221001800.01

RNA processing > organelle machinery > ribonuclease activities > endoribonuclease (RNC3/4) (2):
OsR498G1119671000.01, OsR498G1119670400.01

RNA processing > organelle machinery > ribonuclease activities > endoribonuclease (YbeY) (2):
- OsR498G0101964500.01
- OsR498G0203262900.01
